Spermidine biosynthesis in Pyxidicoccus fallax

Class: Amine and polyamine biosynthesis. Proteins placed by automatic annotation (unreviewed entries).

Sub-pathway: spermidine from putrescine
Step 1 of 1: spermidine synthase (EC 2.5.1.16). Genes: speE (HG543_20790, A0A848LEU1), speE (HG543_37075, A0A848LSE4)
  S-adenosyl 3-(methylsulfanyl)propylamine + putrescine = S-methyl-5'-thioadenosine + spermidine + H(+) [RHEA:12721]
